# Folate transport and metabolism - Thiomonas intermedia
KEGG pathway tin04981
Organism: Thiomonas intermedia (Prokaryotes > Bacteria > Betaproteobacteria > Thiomonas)
Derived from the reference map by orthology, which does not show that the pathway is active here.
Class: Organismal Systems > Digestive system

[Genes]
- Tint_2523: 5-formyltetrahydrofolate cyclo-ligase [K01934; EC 6.3.3.2]
- Tint_1386: Dihydrofolate reductase [K00287; EC 1.5.1.3]
- Tint_0723: Glycine hydroxymethyltransferase [K00600; EC 2.1.2.1]
- Tint_1387: thymidylate synthase [K00560; EC 2.1.1.45]
- Tint_2807: methionine synthase [K00548; EC 2.1.1.13]
- Tint_3145: homocysteine S-methyltransferase [K00548; EC 2.1.1.13]
